Organism: Nipponia nippon. Proteins placed by automatic annotation (unreviewed entries).

Member: 3-hydroxyacyl-[acyl-carrier-protein] dehydratase (EC 4.2.1.59); 3-oxoacyl-[acyl-carrier-protein] reductase (EC 1.1.1.100); beta-ketoacyl-[acyl-carrier-protein] synthase I (EC 2.3.1.41); [acyl-carrier-protein] S-malonyltransferase (EC 2.3.1.39); enoyl-[acyl-carrier-protein] reductase (NADPH, Re-specific) (EC 1.3.1.39); enoyl-[acyl-carrier-protein] reductase (EC 1.3.1.104); [acyl-carrier-protein] S-acetyltransferase (EC 2.3.1.38); oleoyl-[acyl-carrier-protein] hydrolase (EC 3.1.2.14). Genes: Y956_08527 (A0A091V5Y9)
  a (3R)-hydroxyacyl-[ACP] = a (2E)-enoyl-[ACP] + H2O [RHEA:13097]
  (3R)-hydroxydecanoyl-[ACP] = (2E)-decenoyl-[ACP] + H2O [RHEA:41860]
  a (3R)-hydroxyacyl-[ACP] + NADP(+) = a 3-oxoacyl-[ACP] + NADPH + H(+) [RHEA:17397]
  a fatty acyl-[ACP] + malonyl-[ACP] + H(+) = a 3-oxoacyl-[ACP] + holo-[ACP] + CO2 [RHEA:22836]
  holo-[ACP] + malonyl-CoA = malonyl-[ACP] + CoA [RHEA:41792]
  dodecanoyl-[ACP] + malonyl-[ACP] + H(+) = 3-oxotetradecanoyl-[ACP] + holo-[ACP] + CO2 [RHEA:41884]
  octanoyl-[ACP] + malonyl-[ACP] + H(+) = 3-oxodecanoyl-[ACP] + holo-[ACP] + CO2 [RHEA:41852]
  hexanoyl-[ACP] + malonyl-[ACP] + H(+) = 3-oxooctanoyl-[ACP] + holo-[ACP] + CO2 [RHEA:41836]
  decanoyl-[ACP] + malonyl-[ACP] + H(+) = 3-oxododecanoyl-[ACP] + holo-[ACP] + CO2 [RHEA:41868]
  tetradecanoyl-[ACP] + malonyl-[ACP] + H(+) = 3-oxohexadecanoyl-[ACP] + holo-[ACP] + CO2 [RHEA:41900]
  butanoyl-[ACP] + malonyl-[ACP] + H(+) = 3-oxohexanoyl-[ACP] + holo-[ACP] + CO2 [RHEA:41820]
  a 2,3-saturated acyl-[ACP] + NADP(+) = a (2E)-enoyl-[ACP] + NADPH + H(+) [RHEA:22564]
  (3R)-hydroxyhexadecanoyl-[ACP] = (2E)-hexadecenoyl-[ACP] + H2O [RHEA:41908]
  (2E)-butenoyl-[ACP] + NADPH + H(+) = butanoyl-[ACP] + NADP(+) [RHEA:41812]
  (3R)-hydroxydodecanoyl-[ACP] = (2E)-dodecenoyl-[ACP] + H2O [RHEA:41876]
  3-oxohexadecanoyl-[ACP] + NADPH + H(+) = (3R)-hydroxyhexadecanoyl-[ACP] + NADP(+) [RHEA:41904]
  (3R)-hydroxyoctanoyl-[ACP] = (2E)-octenoyl-[ACP] + H2O [RHEA:41844]
  3-oxobutanoyl-[ACP] + NADPH + H(+) = (3R)-hydroxybutanoyl-[ACP] + NADP(+) [RHEA:41804]
  3-oxohexanoyl-[ACP] + NADPH + H(+) = (3R)-hydroxyhexanoyl-[ACP] + NADP(+) [RHEA:41824]
  hexadecanoyl-[ACP] + malonyl-[ACP] + H(+) = 3-oxooctadecanoyl-[ACP] + holo-[ACP] + CO2 [RHEA:41916]
  (3R)-hydroxybutanoyl-[ACP] = (2E)-butenoyl-[ACP] + H2O [RHEA:41808]
  3-oxooctanoyl-[ACP] + NADPH + H(+) = (3R)-hydroxyoctanoyl-[ACP] + NADP(+) [RHEA:41840]
  (3R)-hydroxytetradecanoyl-[ACP] = (2E)-tetradecenoyl-[ACP] + H2O [RHEA:41892]
  (3R)-hydroxyhexanoyl-[ACP] = (2E)-hexenoyl-[ACP] + H2O [RHEA:41828]
  3-oxodecanoyl-[ACP] + NADPH + H(+) = (3R)-hydroxydecanoyl-[ACP] + NADP(+) [RHEA:41856]
  acetyl-[ACP] + malonyl-[ACP] + H(+) = 3-oxobutanoyl-[ACP] + holo-[ACP] + CO2 [RHEA:41800]
  3-oxotetradecanoyl-[ACP] + NADPH + H(+) = (3R)-hydroxytetradecanoyl-[ACP] + NADP(+) [RHEA:41888]
  holo-[ACP] + acetyl-CoA = acetyl-[ACP] + CoA [RHEA:41788]
  (2E)-tetradecenoyl-[ACP] + NADPH + H(+) = tetradecanoyl-[ACP] + NADP(+) [RHEA:41896]
  3-oxododecanoyl-[ACP] + NADPH + H(+) = (3R)-hydroxydodecanoyl-[ACP] + NADP(+) [RHEA:41872]
  (2E)-decenoyl-[ACP] + NADPH + H(+) = decanoyl-[ACP] + NADP(+) [RHEA:41864]
  (2E)-dodecenoyl-[ACP] + NADPH + H(+) = dodecanoyl-[ACP] + NADP(+) [RHEA:41880]
  (2E)-octadecenoyl-[ACP] + NADPH + H(+) = octadecanoyl-[ACP] + NADP(+) [RHEA:41928]
  (2E)-hexenoyl-[ACP] + NADPH + H(+) = hexanoyl-[ACP] + NADP(+) [RHEA:41832]
  (2E)-hexadecenoyl-[ACP] + NADPH + H(+) = hexadecanoyl-[ACP] + NADP(+) [RHEA:41912]
  hexadecanoyl-[ACP] + H2O = hexadecanoate + holo-[ACP] + H(+) [RHEA:41932]
  (2E)-octenoyl-[ACP] + NADPH + H(+) = octanoyl-[ACP] + NADP(+) [RHEA:41848]
  (3R)-hydroxyoctadecanoyl-[ACP] = (2E)-octadecenoyl-[ACP] + H2O [RHEA:41924]
  3-oxooctadecanoyl-[ACP] + NADPH + H(+) = (3R)-hydroxyoctadecanoyl-[ACP] + NADP(+) [RHEA:41920]
  tetradecanoyl-[ACP] + H2O = tetradecanoate + holo-[ACP] + H(+) [RHEA:30123]
Member: [acyl-carrier-protein] S-malonyltransferase (EC 2.3.1.39). Genes: Y956_00851 (A0A091VFA3)
  holo-[ACP] + malonyl-CoA = malonyl-[ACP] + CoA [RHEA:41792]
Member: very-long-chain (3R)-3-hydroxyacyl-CoA dehydratase (EC 4.2.1.134). Genes: Y956_05773 (A0A091UM00), Y956_09675 (A0A091VHG8), Y956_12264 (A0A091W6W3), Y956_01892 (A0A091WQ59)
  a very-long-chain (3R)-3-hydroxyacyl-CoA = a very-long-chain (2E)-enoyl-CoA + H2O [RHEA:45812]
  (3R)-hydroxyhexadecanoyl-CoA = (2E)-hexadecenoyl-CoA + H2O [RHEA:39159]

Pathway: fatty acid biosynthesis (lipid metabolism) in Nipponia nippon.
